Chloroalkane and chloroalkene degradation - Pseudomonas protegens Pf-5
KEGG pathway pfl00625
Organism: Pseudomonas protegens Pf-5 (Prokaryotes > Bacteria > other Gammaproteobacteria > Pseudomonas)
The steps and any description are KEGG's general ones. This genome's genes are matched to them by orthology.
Class: Metabolism > Xenobiotics biodegradation and metabolism

[Reactions]
Formaldehyde => Formate. Formaldehyde + NAD+ + H2O <=> Formate + NADH + H+ (R00604, EC 1.2.1.46). Catalysed by glutathione-independent formaldehyde dehydrogenase: fdhA (PFL_5723).
2-Chloroethanol => Chloroacetaldehyde. 2-Chloroethanol + 2 Ferricytochrome c <=> Chloroacetaldehyde + 2 Ferrocytochrome c + 2 H+ (R05285, EC 1.1.2.8). Catalysed by alcohol dehydrogenase (cytochrome c): pedE (PFL_2216), pedH (PFL_2221).
Chloroacetaldehyde => Chloroacetic acid. Chloroacetaldehyde + NAD+ + H2O <=> Chloroacetic acid + NADH + H+ (R05286, EC 1.2.1.3). Catalysed by aldehyde dehydrogenase (NAD+): xylC (PFL_3475), PFL_3648.
Chloroacetic acid => Glycolate. Chloroacetic acid + H2O <=> Glycolate + Hydrochloric acid (R05287, EC 3.8.1.2, 3.8.1.3). Catalysed by 2-haloacid dehalogenase: PFL_2156; haloacetate dehalogenase: PFL_4714.
trans-3-Chloro-2-propene-1-ol => trans-3-Chloroallyl aldehyde. trans-3-Chloro-2-propene-1-ol + NAD+ <=> trans-3-Chloroallyl aldehyde + NADH + H+ (R05233, EC 1.1.1.1). Catalysed by S-(hydroxymethyl)glutathione dehydrogenase / alcohol dehydrogenase: PFL_1200; alcohol dehydrogenase: adhB (PFL_1399).
trans-3-Chloroallyl aldehyde => trans-3-Chloroacrylic acid. trans-3-Chloroallyl aldehyde + H2O <=> trans-3-Chloroacrylic acid + 2 H+ (R05237, EC 1.2.1.3). Catalysed by aldehyde dehydrogenase (NAD+): xylC, PFL_3648.
cis-3-Chloro-2-propene-1-ol => cis-3-Chloroallyl aldehyde. cis-3-Chloro-2-propene-1-ol + NAD+ <=> cis-3-Chloroallyl aldehyde + NADH + H+ (R05234, EC 1.1.1.1). Catalysed by S-(hydroxymethyl)glutathione dehydrogenase / alcohol dehydrogenase: PFL_1200; alcohol dehydrogenase: adhB.
cis-3-Chloroallyl aldehyde => cis-3-Chloroacrylic acid. cis-3-Chloroallyl aldehyde + H2O <=> cis-3-Chloroacrylic acid + 2 H+ (R05238, EC 1.2.1.3). Catalysed by aldehyde dehydrogenase (NAD+): xylC, PFL_3648.
